Lipoic acid metabolism - Shewanella cyperi
KEGG pathway scyp00785
Organism: Shewanella cyperi (Prokaryotes > Bacteria > other Gammaproteobacteria > Shewanella)
Genes are placed on KEGG's reference pathway by orthology. The organism may not use every step.
Only part of this genome's gene assignments is listed here.
Class: Metabolism > Metabolism of cofactors and vitamins

[Pyruvate oxidation, pyruvate => acetyl-CoA (module M00307, complete in this genome)]
1) Pyruvate + Thiamin diphosphate => 2-(alpha-Hydroxyethyl)thiamine diphosphate. Pyruvate + Thiamin diphosphate <=> 2-(alpha-Hydroxyethyl)thiamine diphosphate + CO2 (R00014, EC 1.2.4.1). Catalysed by pyruvate dehydrogenase E1 component: aceE (JYB88_16365).
2) 2-(alpha-Hydroxyethyl)thiamine diphosphate + Enzyme N6-(lipoyl)lysine <=> [Dihydrolipoyllysine-residue acetyltransferase] S-acetyldihydrolipoyllysine + Thiamin diphosphate (R03270, EC 1.2.4.1). Catalysed by pyruvate dehydrogenase E1 component: aceE.
3) [Dihydrolipoyllysine-residue acetyltransferase] S-acetyldihydrolipoyllysine => Acetyl-CoA + Enzyme N6-(dihydrolipoyl)lysine. Acetyl-CoA + Enzyme N6-(dihydrolipoyl)lysine <=> CoA + [Dihydrolipoyllysine-residue acetyltransferase] S-acetyldihydrolipoyllysine (R02569, EC 2.3.1.12). Catalysed by pyruvate dehydrogenase E2 component (dihydrolipoyllysine-residue acetyltransferase): aceF (JYB88_16360).
  Alternative to steps 1-3: Pyruvate => Acetyl-CoA. Pyruvate + CoA + NAD+ <=> Acetyl-CoA + CO2 + NADH + H+ (R00209, EC 1.2.1.104). Catalysed by pyruvate dehydrogenase E1 component: aceE; dihydrolipoyl dehydrogenase: lpdA (JYB88_16355); pyruvate dehydrogenase E2 component (dihydrolipoyllysine-residue acetyltransferase): aceF.
4) Enzyme N6-(dihydrolipoyl)lysine <=> Enzyme N6-(lipoyl)lysine. Enzyme N6-(dihydrolipoyl)lysine + NAD+ <=> Enzyme N6-(lipoyl)lysine + NADH + H+ (R07618, EC 1.8.1.4). Catalysed by dihydrolipoyl dehydrogenase: lpdA.

[Lipoic acid biosynthesis, plants and bacteria, octanoyl-ACP => dihydrolipoyl-E2/H (module M00881, complete in this genome)]
1) Octanoyl-[acp] => [Lipoyl-carrier protein E2]-N6-octanoyl-L-lysine. Octanoyl-[acp] + Lipoyl-carrier protein E2 <=> [Lipoyl-carrier protein E2]-N6-octanoyl-L-lysine + Acyl-carrier protein (R12427, EC 2.3.1.181). Catalysed by lipoyl(octanoyl) transferase: lipB (JYB88_13260).
2) [Lipoyl-carrier protein E2]-N6-octanoyl-L-lysine => Enzyme N6-(dihydrolipoyl)lysine. [Lipoyl-carrier protein E2]-N6-octanoyl-L-lysine + [Fe-S] cluster scaffold protein carrying a [4Fe-4S]2+ cluster + 2 S-Adenosyl-L-methionine + 2 Reduced [2Fe-2S] ferredoxin + 8 H+ <=> Enzyme N6-(dihydrolipoyl)lysine + [Fe-S] cluster scaffold protein + 2 Hydrogen sulfide + 4 Fe2+ + 2 L-Methionine + 2 5'-Deoxyadenosine + 2 Oxidized [2Fe-2S] ferredoxin (R12423, EC 2.8.1.8). Catalysed by lipoyl synthase: lipA (JYB88_13265).
3) From the substrate of step 1: Octanoyl-[acp] => [Glycine cleavage system H]-N6-octanoyl-L-lysine. Octanoyl-[acp] + Glycine cleavage system H <=> [Glycine cleavage system H]-N6-octanoyl-L-lysine + Acyl-carrier protein (R12428, EC 2.3.1.181). Catalysed by lipoyl(octanoyl) transferase: lipB.
4) [Glycine cleavage system H]-N6-octanoyl-L-lysine => Dihydrolipoylprotein. [Glycine cleavage system H]-N6-octanoyl-L-lysine + [Fe-S] cluster scaffold protein carrying a [4Fe-4S]2+ cluster + 2 S-Adenosyl-L-methionine + 2 Reduced [2Fe-2S] ferredoxin + 8 H+ <=> Dihydrolipoylprotein + [Fe-S] cluster scaffold protein + 2 Hydrogen sulfide + 4 Fe2+ + 2 L-Methionine + 2 5'-Deoxyadenosine + 2 Oxidized [2Fe-2S] ferredoxin (R12424, EC 2.8.1.8). Catalysed by lipoyl synthase: lipA.

[Glycine cleavage system (module M00621, complete in this genome)]
1) Glycine + Lipoylprotein <=> [Protein]-S8-aminomethyldihydrolipoyllysine + CO2 (R03425, EC 1.4.4.2). Catalysed by glycine cleavage system P protein (glycine dehydrogenase): gcvP (JYB88_03490).
2) [Protein]-S8-aminomethyldihydrolipoyllysine + Tetrahydrofolate <=> Dihydrolipoylprotein + 5,10-Methylenetetrahydrofolate + Ammonia (R04125, EC 2.1.2.10). Catalysed by glycine cleavage system T protein (aminomethyltransferase): gcvT (JYB88_03480).
3) Dihydrolipoylprotein <=> Lipoylprotein. Dihydrolipoylprotein + NAD+ <=> Lipoylprotein + NADH + H+ (R03815, EC 1.8.1.4). Catalysed by dihydrolipoyl dehydrogenase: lpdA.
4) From the substrate of step 2: Glycine + Tetrahydrofolate => Ammonia + 5,10-Methylenetetrahydrofolate. Glycine + Tetrahydrofolate + NAD+ <=> 5,10-Methylenetetrahydrofolate + Ammonia + CO2 + NADH + H+ (R01221, EC 1.4.1.27). Catalysed by glycine cleavage system P protein (glycine dehydrogenase): gcvP; dihydrolipoyl dehydrogenase: lpdA; glycine cleavage system T protein (aminomethyltransferase): gcvT; glycine cleavage system H protein: gcvH (JYB88_03485).

[Further reactions]
  Links Enzyme N6-(dihydrolipoyl)lysine + 2-Methylpropanoyl-CoA and [Dihydrolipoyllysine-residue (2-methylpropanoyl)transferase] S-(2-methylpropanoyl)dihydrolipoyllysine. 2-Methylpropanoyl-CoA + Enzyme N6-(dihydrolipoyl)lysine <=> CoA + [Dihydrolipoyllysine-residue (2-methylpropanoyl)transferase] S-(2-methylpropanoyl)dihydrolipoyllysine (R02662, EC 2.3.1.168). Catalysed by 2-oxoisovalerate dehydrogenase E2 component (dihydrolipoyl transacylase): JYB88_09105.
  Links Enzyme N6-(dihydrolipoyl)lysine + (S)-2-Methylbutanoyl-CoA and [Dihydrolipoyllysine-residue (2-methylpropanoyl)transferase] S-(2-methylbutanoyl)dihydrolipoyllysine. (S)-2-Methylbutanoyl-CoA + Enzyme N6-(dihydrolipoyl)lysine <=> CoA + [Dihydrolipoyllysine-residue (2-methylpropanoyl)transferase] S-(2-methylbutanoyl)dihydrolipoyllysine (R03174, EC 2.3.1.168). Catalysed by 2-oxoisovalerate dehydrogenase E2 component (dihydrolipoyl transacylase): JYB88_09105.
  Links Enzyme N6-(dihydrolipoyl)lysine + 3-Methylbutanoyl-CoA and [Dihydrolipoyllysine-residue (2-methylpropanoyl)transferase] S-(3-methylbutanoyl)dihydrolipoyllysine. 3-Methylbutanoyl-CoA + Enzyme N6-(dihydrolipoyl)lysine <=> CoA + [Dihydrolipoyllysine-residue (2-methylpropanoyl)transferase] S-(3-methylbutanoyl)dihydrolipoyllysine (R04097, EC 2.3.1.168). Catalysed by 2-oxoisovalerate dehydrogenase E2 component (dihydrolipoyl transacylase): JYB88_09105.
  2-Oxoglutarate + Thiamin diphosphate => 3-Carboxy-1-hydroxypropyl-ThPP. 2-Oxoglutarate + Thiamin diphosphate <=> 3-Carboxy-1-hydroxypropyl-ThPP + CO2 (R00621, EC 1.2.4.2). Catalysed by 2-oxoglutarate dehydrogenase E1 component: sucA (JYB88_06865).
  3-Carboxy-1-hydroxypropyl-ThPP + Enzyme N6-(lipoyl)lysine <=> [Dihydrolipoyllysine-residue succinyltransferase] S-succinyldihydrolipoyllysine + Thiamin diphosphate (R03316, EC 1.2.4.2). Catalysed by 2-oxoglutarate dehydrogenase E1 component: sucA.
  [Dihydrolipoyllysine-residue succinyltransferase] S-glutaryldihydrolipoyllysine => Enzyme N6-(dihydrolipoyl)lysine + Glutaryl-CoA. Glutaryl-CoA + Enzyme N6-(dihydrolipoyl)lysine <=> CoA + [Dihydrolipoyllysine-residue succinyltransferase] S-glutaryldihydrolipoyllysine (R02571, EC 2.3.1.61). Catalysed by 2-oxoglutarate dehydrogenase E2 component (dihydrolipoamide succinyltransferase): odhB (JYB88_06870).
  [Dihydrolipoyllysine-residue succinyltransferase] S-succinyldihydrolipoyllysine => Succinyl-CoA + Enzyme N6-(dihydrolipoyl)lysine. Succinyl-CoA + Enzyme N6-(dihydrolipoyl)lysine <=> CoA + [Dihydrolipoyllysine-residue succinyltransferase] S-succinyldihydrolipoyllysine (R02570, EC 2.3.1.61). Catalysed by 2-oxoglutarate dehydrogenase E2 component (dihydrolipoamide succinyltransferase): odhB.

[Modules complete in this genome]
  Glycine cleavage system (M00621)
  Pyruvate oxidation, pyruvate => acetyl-CoA (M00307)
  Lipoic acid biosynthesis, plants and bacteria, octanoyl-ACP => dihydrolipoyl-E2/H (M00881)
